Organism: Prolixibacter bellariivorans. Proteins placed by automatic annotation (unreviewed entries).

Sub-pathway: 2-dehydro-3-deoxy-D-gluconate from pectin
Step 1 of 5: pectinesterase (EC 3.1.1.11). Genes: PbJCM13498_13670 (A0A5M4AXM5), PbJCM13498_13660 (A0A5M4AY02)
  [(1->4)-alpha-D-galacturonosyl methyl ester](n) + n H2O = [(1->4)-alpha-D-galacturonosyl](n) + n methanol + n H(+) [RHEA:22380]
Step 4 of 5: 5-dehydro-4-deoxy-D-glucuronate isomerase (EC 5.3.1.17). Genes: kduI (PbJCM13498_17890, A0A5M4AZ79)
  5-dehydro-4-deoxy-D-glucuronate = 3-deoxy-D-glycero-2,5-hexodiulosonate [RHEA:23896]

Pathway: pectin degradation (glycan metabolism) in Prolixibacter bellariivorans.
